Tetrahydrofolate interconversion in Heliomicrobium gestii

Class: One-carbon metabolism. Proteins placed by automatic annotation (unreviewed entries).

Member: glycine hydroxymethyltransferase (EC 2.1.2.1). Genes: glyA (GTO89_08955, A0A845LCS6)
  (6R)-5,10-methylene-5,6,7,8-tetrahydrofolate + glycine + H2O = (6S)-5,6,7,8-tetrahydrofolate + L-serine [RHEA:15481]
Member: methylenetetrahydrofolate reductase (NADH) (EC 1.5.1.54); methylenetetrahydrofolate reductase [NAD(P)H] (EC 1.5.1.20). Genes: GTO89_03050 (A0A845L5W5)
  (6S)-5-methyl-5,6,7,8-tetrahydrofolate + NAD(+) = (6R)-5,10-methylene-5,6,7,8-tetrahydrofolate + NADH + H(+) [RHEA:19821]
Member: formate--tetrahydrofolate ligase (EC 6.3.4.3). Genes: fhs (GTO89_06945, A0A845L7S7)
  (6S)-5,6,7,8-tetrahydrofolate + formate + ATP = (6R)-10-formyltetrahydrofolate + ADP + phosphate [RHEA:20221]
Member: methenyltetrahydrofolate cyclohydrolase (EC 3.5.4.9); methylenetetrahydrofolate dehydrogenase (NADP(+)) (EC 1.5.1.5). Genes: folD (GTO89_01345, A0A845LAY5)
  (6R)-5,10-methenyltetrahydrofolate + H2O = (6R)-10-formyltetrahydrofolate + H(+) [RHEA:23700]
  (6R)-5,10-methylene-5,6,7,8-tetrahydrofolate + NADP(+) = (6R)-5,10-methenyltetrahydrofolate + NADPH [RHEA:22812]
